One subsystem of EMBL GEMs Desulfosporosinus meridiei DSM 13257, a genome-scale metabolic model of Desulfosporosinus meridiei DSM 13257: 8 reactions and 16 genes.
The model file names no subsystems; reactions are grouped by the subsystem or pathway that their identifiers have in BiGG, VMH, KEGG or MetaCyc, so a group may be only a fragment of its pathway.

reaction | equation | compartment | EC | gene rule | PMID
Alanine racemase | L-Alanine <=> D-Alanine | cytosol | 5.1.1.1 | WP_014902281.1 or WP_014905291.1 or WP_085931652.1 | -
D-Amino acid dehydrogenase | D-Alanine + FAD + H2O => FADH2 + Ammonium + Pyruvate | cytosol | 1.4.99.1 | WP_014901614.1 | -
L-alanine transaminase | 2-Oxoglutarate + L-Alanine <=> L-Glutamate + Pyruvate | cytosol | 2.6.1.2 | WP_014903689.1 or WP_042334242.1 | -
Aspartate transaminase | 2-Oxoglutarate + L-Aspartate <=> L-Glutamate + Oxaloacetate | cytosol | 2.6.1.1 | WP_014901651.1 or WP_014901724.1 or WP_014901745.1 or WP_014901789.1 or WP_014902724.1 or WP_014904299.1 or WP_042334242.1 | -
E L-alanine-alpha-keto acid aminotransferase | L-Alanine + Oxaloacetate <=> L-Aspartate + Pyruvate | cytosol | 2.6.1.12 | WP_014901789.1 | -
Asparagine synthase (glutamine-hydrolysing) | L-Aspartate + ATP + L-Glutamine + H2O => AMP + L-Asparagine + L-Glutamate + H+ + Diphosphate | cytosol | 6.3.5.4 | WP_014902360.1 | -
L-aspartate oxidase | L-Aspartate + H2O + O2 => Hydrogen peroxide + Ammonium + Oxaloacetate | cytosol | 1.4.3.2 | WP_014901117.1 | -
L-aspartase | L-Aspartate => Fumarate + Ammonium | cytosol | 4.3.1.1 | WP_014903736.1 or WP_014904934.1 | -

Genes: WP_014902281.1, WP_014905291.1, WP_085931652.1, WP_014903689.1, WP_042334242.1, WP_014902360.1, WP_014901117.1, WP_014903736.1, WP_014904934.1, WP_014901651.1, WP_014901724.1, WP_014901745.1, WP_014901789.1, WP_014902724.1, WP_014904299.1, WP_014901614.1

Subsystem: Alanine and Aspartate Metabolism